Urea degradation in Yoonia maricola

Class: Nitrogen metabolism. Proteins placed by automatic annotation (unreviewed entries).

Sub-pathway: CO(2) and NH(3) from urea (urease route)
Step 1 of 1: urease (EC 3.5.1.5). Genes: ureA (BC777_2881, A0A2M8W6E9), ureB (BC777_2880, A0A2M8W6F5), ureC (BC777_2879, A0A2M8W6H5)
  urea + 2 H2O + H(+) = hydrogencarbonate + 2 NH4(+) [RHEA:20557]
